Pathway: Ribosome - Methylomarinovum tepidoasis
KEGG pathway meiy03010
Organism: Methylomarinovum tepidoasis (Prokaryotes > Bacteria > other Gammaproteobacteria > Methylomarinovum)
Derived from the reference map by orthology, which does not show that the pathway is active here.
Only part of this genome's gene assignments is listed here.
Class: Genetic Information Processing > Translation

Genes:
  MIN45_P1167: large subunit ribosomal protein L10 [K02864]
  MIN45_P1165: large subunit ribosomal protein L11 [K02867]
  MIN45_P1183: large subunit ribosomal protein L16 [K02878]
  MIN45_P1160: large subunit ribosomal protein L25 [K02897]
  MIN45_P0070: large subunit ribosomal protein L28 [K02902]
  MIN45_P0159: large subunit ribosomal protein L32 [K02911]
  MIN45_P1197: large subunit ribosomal protein L36 [K02919]
  MIN45_P1558: small subunit ribosomal protein S1 [K02945]
